DNA replication in Bifidobacterium callitrichos

Class: Genetic information processing. Proteins placed by automatic annotation (unreviewed entries).

Member: ribonucleoside-diphosphate reductase (EC 1.17.4.1). Genes: nrdF (CPA40_00355, A0A2T3GCW0), CPA40_00350 (A0A2T3GCX1)
  a 2'-deoxyribonucleoside 5'-diphosphate + [thioredoxin]-disulfide + H2O = a ribonucleoside 5'-diphosphate + [thioredoxin]-dithiol [RHEA:23252]
